MapMan bin: Phytohormone action > gibberellin > perception and signal transduction > substrate adaptor of SCF ubiquitin ligase (SLY)
Species: Capsicum annuum
Database: MapMan bin assignment (PLAZA 5.0)
Identifier: 11.6.2.3
Parent bin: Phytohormone action > gibberellin > perception and signal transduction

Genes assigned to this bin (3):
- CAN.G1036.3
- CAN.G1621.8
- CAN.G242.18
